# Nepl6
Organism: Drosophila melanogaster

Ligands in cell-cell communication lists:
1. Adgf-A: listed by FlyPhoneDB2; other; low rank; prediction
2. CG13282: listed by FlyPhoneDB2; other; moderate rank; prediction
3. CG18641: listed by FlyPhoneDB2; other; moderate rank; prediction
4. Timp (Tissue inhibitor of metalloproteinase): listed by FlyPhoneDB2; other; low rank; prediction
5. dpp (Protein decapentaplegic): listed by FlyPhoneDB2; other; low rank; prediction